S-adenosylmethioninamine biosynthesis in Brenneria roseae subsp. americana

Class: Amine and polyamine biosynthesis. Proteins placed by automatic annotation (unreviewed entries).

Sub-pathway: S-adenosylmethioninamine from S-adenosyl-L-methionine
Step 1 of 1: adenosylmethionine decarboxylase (EC 4.1.1.50). Genes: speD (B4923_18600, A0A2U1TKE9)
  S-adenosyl-L-methionine + H(+) = S-adenosyl 3-(methylsulfanyl)propylamine + CO2 [RHEA:15981]
